Organism: Coniochaeta pulveracea. Proteins placed by automatic annotation (unreviewed entries).

Sub-pathway: L-tryptophan from chorismate
Step 4 of 5: indole-3-glycerol-phosphate synthase (EC 4.1.1.48); phosphoribosylanthranilate isomerase (EC 5.3.1.24); anthranilate synthase (EC 4.1.3.27). Genes: TRP1 (DL546_006333, A0A420Y8Z3)
  1-(2-carboxyphenylamino)-1-deoxy-D-ribulose 5-phosphate + H(+) = (1S,2R)-1-C-(indol-3-yl)glycerol 3-phosphate + CO2 + H2O [RHEA:23476]
  N-(5-phospho-beta-D-ribosyl)anthranilate = 1-(2-carboxyphenylamino)-1-deoxy-D-ribulose 5-phosphate [RHEA:21540]
  chorismate + L-glutamine = anthranilate + pyruvate + L-glutamate + H(+) [RHEA:21732]
Step 5 of 5: tryptophan synthase (EC 4.2.1.20). Genes: TRP5 (DL546_003762, A0A420Y667)
  (1S,2R)-1-C-(indol-3-yl)glycerol 3-phosphate + L-serine = D-glyceraldehyde 3-phosphate + L-tryptophan + H2O [RHEA:10532]

Not placed at a step:
Other members. Genes: TRP2 (DL546_004303, A0A420YHT7)

Pathway: L-tryptophan biosynthesis (amino-acid biosynthesis) in Coniochaeta pulveracea.
